Organism: Actinia tenebrosa. Proteins placed by automatic annotation (unreviewed entries).

Sub-pathway: D-glyceraldehyde 3-phosphate and acetaldehyde from 2-deoxy-alpha-D-ribose 1-phosphate
Step 2 of 2: deoxyribose-phosphate aldolase (EC 4.1.2.4). Genes: LOC116298584 (A0A6P8I4Y6)
  2-deoxy-D-ribose 5-phosphate = D-glyceraldehyde 3-phosphate + acetaldehyde [RHEA:12821]

Pathway: 2-deoxy-D-ribose 1-phosphate degradation (carbohydrate degradation) in Actinia tenebrosa.
